Hexose metabolism in Ameiurus melas

Class: Carbohydrate metabolism. Proteins placed by automatic annotation (unreviewed entries).

Member: aldose 1-epimerase (EC 5.1.3.3). Genes: AMELA_G00050470 (A0A7J6B5C6)
  alpha-D-glucose = beta-D-glucose [RHEA:10264]
  alpha-D-galactose = beta-D-galactose [RHEA:28675]
Member: hexokinase (EC 2.7.1.1); glucokinase (EC 2.7.1.2). Genes: AMELA_G00053560 (A0A7J6B6D4)
  D-glucose + ATP = D-glucose 6-phosphate + ADP + H(+) [RHEA:17825]
  a D-hexose + ATP = a D-hexose 6-phosphate + ADP + H(+) [RHEA:22740]
Member: hexokinase (EC 2.7.1.1); glucokinase (EC 2.7.1.2). Genes: AMELA_G00236580 (A0A7J5ZUL8), AMELA_G00053570 (A0A7J6B676)
  D-glucose + ATP = D-glucose 6-phosphate + ADP + H(+) [RHEA:17825]
  a D-hexose + ATP = a D-hexose 6-phosphate + ADP + H(+) [RHEA:22740]
  D-fructose + ATP = D-fructose 6-phosphate + ADP + H(+) [RHEA:16125]
Member: hexokinase (EC 2.7.1.1); glucokinase (EC 2.7.1.2). Genes: AMELA_G00285290 (A0A7J5ZIV0)
  D-glucose + ATP = D-glucose 6-phosphate + ADP + H(+) [RHEA:17825]
  a D-hexose + ATP = a D-hexose 6-phosphate + ADP + H(+) [RHEA:22740]
  D-fructose + ATP = D-fructose 6-phosphate + ADP + H(+) [RHEA:16125]
  D-mannose + ATP = D-mannose 6-phosphate + ADP + H(+) [RHEA:11028]
